Klebsiella pneumoniae AR_0109
=============================

Carbohydrate-active enzymes of this genome, by CAZy family (locus or protein name [GenBank protein]).
Taxonomy ID: 573
Lineage: cellular organisms; Bacteria; Pseudomonadati; Pseudomonadota; Gammaproteobacteria; Enterobacterales; Enterobacteriaceae; Klebsiella; complex; Klebsiella pneumoniae
Glycoside Hydrolases (GH) in 70 proteins; GlycosylTransferases (GT) in 43 proteins; Polysaccharide Lyases (PL) in 1 proteins; Carbohydrate Esterases (CE) in 5 proteins; Carbohydrate-Binding Modules (CBM) in 13 proteins

GH1 (8): AM488_25160 [AXZ55621.1]; AM488_18635 [AXZ54398.1]; AM488_05095 [AXZ51938.1]; AM488_01745 [AXZ51319.1]; AM488_04125 [AXZ51754.1]; AM488_03045 [AXZ51556.1]; AM488_04215 [AXZ51771.1]; AM488_05510 [AXZ52016.1]
GH2 (2): AM488_29660 [AXZ56599.1]; AM488_23240 [AXZ55258.1]
GH3 (2): AM488_01705 (BglX) [AXZ51311.1]; AM488_20225 [AXZ54687.1]
GH4 (7): AM488_23685 [AXZ55342.1]; AM488_20895 [AXZ54816.1]; AM488_21405 [AXZ54910.1]; AM488_12865 [AXZ53363.1]; AM488_09530 [AXZ52762.1]; AM488_12145 [AXZ53230.1]; AM488_09910 [AXZ52834.1]
GH5+CBM35 (1): AM488_04220 [AXZ51772.1]
GH8 (2): AM488_08845 [AXZ52637.1]; AM488_08805 [AXZ52630.1]
GH13 (4): AM488_24500 [AXZ55497.1]; AM488_12875 (TreC) [AXZ53365.1]; AM488_09115 [AXZ52685.1]; AM488_00765 [AXZ51148.1]
GH18 (1): AM488_20680 [AXZ54775.1]
GH23 (6): AM488_13980 [AXZ56051.1]; AM488_27020 [AXZ55949.1]; AM488_21710 [AXZ54969.1]; AM488_11820 [AXZ53169.1]; AM488_03345 (MltF) [AXZ51614.1]; AM488_05850 [AXZ52082.1]
GH23+CBM50+CBM50 (1): AM488_15250 [AXZ53786.1]
GH24 (3): AM488_21615 [AXZ54951.1]; AM488_18930 [AXZ54454.1]; AM488_21930 [AXZ55010.1]
GH31 (2): AM488_18665 [AXZ54403.1]; AM488_09540 [AXZ52764.1]
GH32 (2): AM488_05155 [AXZ55988.1]; AM488_16815 [AXZ54074.1]
GH33 (1): AM488_23355 [AXZ55280.1]
GH36 (1): AM488_10505 [AXZ52942.1]
GH37 (2): AM488_27010 [AXZ55947.1]; AM488_08735 (TreF) [AXZ52617.1]
GH42 (1): AM488_16365 [AXZ53992.1]
GH43 (2): AM488_01390 [AXZ51255.1]; AM488_14650 [AXZ53682.1]
GH43+CBM91 (2): AM488_13255 [AXZ53429.1]; AM488_06285 [AXZ52158.1]
GH53 (1): AM488_16360 [AXZ53991.1]
GH77 (1): AM488_08300 [AXZ52533.1]
GH78 (2): AM488_24430 [AXZ55483.1]; AM488_24770 [AXZ55549.1]
GH102 (1): AM488_04725 [AXZ51868.1]
GH103 (1): AM488_04040 [AXZ51737.1]
GH105 (1): AM488_00595 [AXZ51119.1]
GH186 (2): AM488_20005 [AXZ54647.1]; AM488_25070 [AXZ55603.1]
GHnc (6): AM488_29965 [AXZ56669.1]; AM488_28995 [AXZ56500.1]; AM488_27060 [AXZ56162.1]; AM488_06100 [AXZ52127.1]; AM488_09105 [AXZ52683.1]; AM488_20180 (YceG) [AXZ56107.1]
GT2 (11): AM488_12200 (PgaC) [AXZ53240.1]; AM488_09320 [AXZ52724.1]; AM488_01405 [AXZ51258.1]; AM488_09245 [AXZ52711.1]; AM488_09310 [AXZ52722.1]; AM488_08865 (BcsA) [AXZ52641.1]; AM488_20010 (MdoH) [AXZ54648.1]; AM488_01415 [AXZ51260.1]; AM488_01410 [AXZ51259.1]; AM488_08615 [AXZ52595.1]; AM488_08815 [AXZ52631.1]
GT4 (5): AM488_09305 [AXZ52721.1]; AM488_01420 [AXZ51261.1]; AM488_01315 [AXZ51243.1]; AM488_01295 [AXZ51240.1]; AM488_09300 [AXZ52720.1]
GT5 (1): AM488_08355 [AXZ52544.1]
GT9 (5): AM488_09285 (fragment) [AXZ56018.1]; AM488_09265 (RfaF) [AXZ52715.1]; AM488_09295 (RfaQ) [AXZ52719.1]; AM488_09270 (RfaC) [AXZ52716.1]; AM488_20570 [AXZ54753.1]
GT14 (1): AM488_01365 [AXZ51251.1]
GT19 (1): AM488_15090 [AXZ53764.1]
GT20 (1): AM488_00610 [AXZ51122.1]
GT26 (1): AM488_10995 [AXZ53030.1]
GT28 (1): AM488_14550 [AXZ53662.1]
GT30 (1): AM488_09315 [AXZ52723.1]
GT35 (2): AM488_08350 [AXZ52543.1]; AM488_08305 [AXZ52534.1]
GT51 (4): AM488_14930 [AXZ53734.1]; AM488_03175 [AXZ51582.1]; AM488_08205 [AXZ52515.1]; AM488_07315 [AXZ52353.1]
GT56 (1): AM488_10985 [AXZ53028.1]
GT73 (1): AM488_09275 [AXZ52717.1]
GT83 (1): AM488_08600 [AXZ52592.1]
GT119 (2): AM488_14545 (FtsW) [AXZ53661.1]; AM488_17675 (RodA) [AXZ54235.1]
GT120 (1): AM488_10990 [AXZ53029.1]
GT121 (1): AM488_09280 [AXZ56017.1]
GT124 (1): AM488_01400 [AXZ51257.1]
GT137 (1): AM488_01310 [AXZ51242.1]
PL22 (1): AM488_05180 [AXZ51954.1]
CE4 (1): AM488_24215 (PuuE) [AXZ55441.1]
CE4+GH153 (1): AM488_12205 (PgaB) [AXZ56036.1]
CE8 (1): AM488_18310 [AXZ54335.1]
CE9 (1): AM488_17845 [AXZ54259.1]
CE11 (1): AM488_14580 [AXZ53668.1]
CBM34+GH13 (1): AM488_15915 [AXZ53905.1]
CBM41+CBM48+GH13 (1): AM488_14910 (PulA) [AXZ53731.1]
CBM48+GH13 (2): AM488_08365 (GlgX) [AXZ52546.1]; AM488_08370 [AXZ52547.1]
CBM50 (4): AM488_23870 (LysM) [AXZ55376.1]; AM488_05435 [AXZ52001.1]; AM488_00505 (MepM) [AXZ51101.1]; AM488_04405 (NlpD) [AXZ51807.1]